# Mycolic acid biosynthesis - Stutzerimonas zhaodongensis
KEGG pathway pzd00074
Organism: Stutzerimonas zhaodongensis (Prokaryotes > Bacteria > other Gammaproteobacteria > Stutzerimonas)
Genes are placed on KEGG's reference pathway by orthology. The organism may not use every step.
Class: Metabolism > Lipid metabolism

[Reactions]
- Malonyl-CoA + Acyl-carrier protein => Malonyl-[acyl-carrier protein]. Malonyl-CoA + Acyl-carrier protein <=> CoA + Malonyl-[acyl-carrier protein] (R01626, EC 2.3.1.39). Catalysed by [acyl-carrier-protein] S-malonyltransferase: fabD (KQ248_19225).
- Apo-[acyl-carrier protein] => Acyl-carrier protein. CoA + Apo-[acyl-carrier protein] <=> Adenosine 3',5'-bisphosphate + Acyl-carrier protein (R01625, EC 2.7.8.7). Catalysed by enterobactin synthetase component D / holo-[acyl-carrier protein] synthase: KQ248_12020.

[Other genes on the map]
- KQ248_01280: acyl carrier protein [K02078]
- KQ248_01285: acyl carrier protein [K02078]
- KQ248_14730: acyl carrier protein [K02078]
- acpP (KQ248_19215): acyl carrier protein [K02078]
